Organism: Medicago truncatula
Source: MapMan bin assignment (PLAZA 5.0)

Genes assigned to this bin (9):
Medtr1g056550, Medtr1g056560, Medtr2g012270, Medtr2g088700, Medtr4g090900, Medtr5g012010, Medtr5g020670, Medtr6g028140, Medtr7g106420

MapMan bin: Vesicle trafficking > post-Golgi trafficking > target membrane fusion > membrane fusion complexes > Qa-type SNARE components > SYP1-group component
Identifier: 22.3.5.1.1.1
Parent bin: Vesicle trafficking > post-Golgi trafficking > target membrane fusion > membrane fusion complexes > Qa-type SNARE components
